A KEGG organism pathway
Organism: Frigidibacter mobilis (Prokaryotes > Bacteria > Alphaproteobacteria > Frigidibacter)
Projected from a reference pathway through KEGG orthologs, so not all of it need apply to this organism.

Reaction sequence 1 (genes listed for only part of it)
1. L-Aspartate => 4-Phospho-L-aspartate. ATP + L-Aspartate <=> ADP + 4-Phospho-L-aspartate (R00480, EC 2.7.2.4). Catalysed by aspartate kinase: AKL17_3496.
2. 4-Phospho-L-aspartate => L-Aspartate 4-semialdehyde. L-Aspartate 4-semialdehyde + Orthophosphate + NADP+ <=> 4-Phospho-L-aspartate + NADPH + H+ (R02291, EC 1.2.1.11). Catalysed by aspartate-semialdehyde dehydrogenase: AKL17_4673.
3. L-Aspartate 4-semialdehyde <=> L-Homoserine. L-Homoserine + NAD+ <=> L-Aspartate 4-semialdehyde + NADH + H+ (R01773, EC 1.1.1.3). Catalysed by homoserine dehydrogenase: AKL17_2752. Alternatively: L-Homoserine + NADP+ <=> L-Aspartate 4-semialdehyde + NADPH + H+ (R01775, EC 1.1.1.3). Catalysed by homoserine dehydrogenase: AKL17_2752.
4. L-Homoserine <=> O-Succinyl-L-homoserine. Succinyl-CoA + L-Homoserine <=> CoA + O-Succinyl-L-homoserine (R01777, EC 2.3.1.46). Catalysed by homoserine O-acetyltransferase/O-succinyltransferase: AKL17_1059; homoserine O-succinyltransferase/O-acetyltransferase: AKL17_2458.
5. O-Succinyl-L-homoserine => L-Cystathionine. O-Succinyl-L-homoserine + L-Cysteine <=> L-Cystathionine + Succinate (R03260, EC 2.5.1.48). Catalysed by cystathionine gamma-synthase: AKL17_0019.
6. From the product of step 3: L-Homoserine => O-Phospho-L-homoserine. Reaction R01771. No gene is listed for this step.
7. O-Phospho-L-homoserine => L-Cystathionine. Reaction R13363. No gene is listed for this step.
8. L-Cystathionine => L-Homocysteine. L-Cystathionine + H2O <=> L-Homocysteine + Ammonia + Pyruvate (R01286, EC 4.4.1.13). Catalysed by cysteine-S-conjugate beta-lyase: AKL17_0360.
9. L-Homocysteine => L-Methionine. 5-Methyltetrahydrofolate + L-Homocysteine <=> Tetrahydrofolate + L-Methionine (R00946, EC 2.1.1.13). Catalysed by 5-methyltetrahydrofolate--homocysteine methyltransferase: AKL17_2012, AKL17_2986, AKL17_2636.

Reaction sequence 2
1. L-Serine <=> O-Acetyl-L-serine. L-Serine + Acetyl-CoA <=> O-Acetyl-L-serine + CoA (R00586, EC 2.3.1.30). Catalysed by serine O-acetyltransferase: AKL17_2661.
2. O-Acetyl-L-serine + Hydrogen sulfide => L-Cysteine. O-Acetyl-L-serine + Hydrogen sulfide <=> L-Cysteine + Acetate (R00897, EC 2.5.1.47). Catalysed by cysteine synthase: AKL17_2020, AKL17_0092.

Reaction sequence 3 (genes listed for only part of it)
1. L-Methionine => S-Adenosyl-L-methionine. Orthophosphate + Diphosphate + S-Adenosyl-L-methionine <=> ATP + L-Methionine + H2O (R00177, EC 2.5.1.6). Catalysed by S-adenosylmethionine synthetase: AKL17_0885.
2. S-Adenosyl-L-methionine => S-Adenosyl-L-homocysteine. Reaction R04858. No gene is listed for this step.
3. S-Adenosyl-L-homocysteine => L-Homocysteine. S-Adenosyl-L-homocysteine + H2O <=> Adenosine + L-Homocysteine (R00192, EC 3.13.2.1). Catalysed by adenosylhomocysteinase: AKL17_4491.
4. L-Serine + L-Homocysteine => L-Cystathionine. Reaction R01290. No gene is listed for this step.

Further reactions
- 5'-Methylthioadenosine => S-Methyl-5-thio-D-ribose 1-phosphate. 5'-Methylthioadenosine + Orthophosphate <=> Adenine + S-Methyl-5-thio-D-ribose 1-phosphate (R01402, EC 2.4.2.28). Catalysed by 5'-methylthioadenosine phosphorylase: AKL17_3505; purine-nucleoside/S-methyl-5'-thioadenosine phosphorylase / adenosine deaminase: AKL17_0969.
- Methanethiol => L-Methionine. O-Acetyl-L-homoserine + Methanethiol <=> L-Methionine + Acetate (R00651, EC 2.5.1.49). Catalysed by O-acetylhomoserine (thiol)-lyase: AKL17_2856.
- S-Adenosyl-L-methionine => N-Acyl-L-homoserine lactone + 5'-Methylthioadenosine. Acyl-[acyl-carrier protein] + S-Adenosyl-L-methionine <=> Acyl-carrier protein + 5'-Methylthioadenosine + N-Acyl-L-homoserine lactone (R08940, EC 2.3.1.184). Catalysed by acyl homoserine lactone synthase: AKL17_0454.
- L-Homoserine => O-Acetyl-L-homoserine. Acetyl-CoA + L-Homoserine <=> CoA + O-Acetyl-L-homoserine (R01776, EC 2.3.1.31). Catalysed by homoserine O-acetyltransferase/O-succinyltransferase: AKL17_1059; homoserine O-succinyltransferase/O-acetyltransferase: AKL17_2458.
- O-Acetyl-L-homoserine => L-Homocysteine. O-Acetyl-L-homoserine + Hydrogen sulfide <=> L-Homocysteine + Acetate (R01287, EC 2.5.1.49). Catalysed by O-acetylhomoserine (thiol)-lyase: AKL17_2856.
- O-Acetyl-L-homoserine => L-Homocysteine. O-Acetyl-L-homoserine + Thiosulfate + Thioredoxin + H+ <=> L-Homocysteine + Sulfite + Thioredoxin disulfide + Acetate (R02026). Catalysed by cystathionine gamma-synthase: AKL17_0019; O-acetylhomoserine (thiol)-lyase: AKL17_2856.
- O-Acetyl-L-homoserine => L-Cystathionine. O-Acetyl-L-homoserine + L-Cysteine <=> L-Cystathionine + Acetate (R03217, EC 2.5.1.48). Catalysed by cystathionine gamma-synthase: AKL17_0019.
- O-Succinyl-L-homoserine => 2-Oxobutanoate. O-Succinyl-L-homoserine + H2O <=> 2-Oxobutanoate + Succinate + Ammonia (R00999, EC 2.5.1.48). Catalysed by cystathionine gamma-synthase: AKL17_0019.
- 2-Oxobutanoate <=> (S)-2-Aminobutanoate. (S)-2-Aminobutanoate + 2-Oxoglutarate <=> 2-Oxobutanoate + L-Glutamate (R10991, EC 2.6.1.42). Catalysed by branched-chain amino acid aminotransferase: AKL17_0601, AKL17_4553, AKL17_4279.
- (S)-2-Aminobutanoate => gamma-L-Glutamyl-L-2-aminobutyrate. ATP + L-Glutamate + (S)-2-Aminobutanoate <=> ADP + Orthophosphate + gamma-L-Glutamyl-L-2-aminobutyrate (R10993, EC 6.3.2.2). Catalysed by glutamate---cysteine ligase: AKL17_4219.
- gamma-L-Glutamyl-L-2-aminobutyrate => Ophthalmate. ATP + gamma-L-Glutamyl-L-2-aminobutyrate + Glycine <=> ADP + Orthophosphate + Ophthalmate (R10994, EC 6.3.2.3). Catalysed by glutathione synthase: AKL17_0613.
- O-Succinyl-L-homoserine => L-Homocysteine. O-Succinyl-L-homoserine + Hydrogen sulfide <=> L-Homocysteine + Succinate (R01288, EC 2.5.1.48, 2.5.1.-). Catalysed by cystathionine gamma-synthase: AKL17_0019; O-succinylhomoserine sulfhydrylase: AKL17_2714.
- L-Cysteine <=> Pyruvate. L-Cysteine + H2O <=> Hydrogen sulfide + Pyruvate + Ammonia (R00782, EC 4.4.1.13). Catalysed by cysteine-S-conjugate beta-lyase: AKL17_0360.
- 3-Sulfino-L-alanine => 3-Sulfinylpyruvate. 3-Sulfino-L-alanine + 2-Oxoglutarate <=> 3-Sulfinylpyruvate + L-Glutamate (R02619, EC 2.6.1.1). Catalysed by aspartate aminotransferase: AKL17_1244, AKL17_3605; aspartate aminotransferase: AKL17_0337.
- Mercaptopyruvate => 3-Mercaptolactate. 3-Mercaptolactate + NAD+ <=> Mercaptopyruvate + NADH + H+ (R03104, EC 1.1.1.27). Catalysed by L-lactate dehydrogenase: AKL17_1196.
- Mercaptopyruvate => Pyruvate. Mercaptopyruvate + Thioredoxin <=> Hydrogen sulfide + Pyruvate + Thioredoxin disulfide (R03105, EC 2.8.1.2). Catalysed by thiosulfate/3-mercaptopyruvate sulfurtransferase: AKL17_2912, AKL17_0339.
- L-Cysteine <=> Mercaptopyruvate. L-Cysteine + 2-Oxoglutarate <=> Mercaptopyruvate + Glutamate (R00896, EC 2.6.1.1). Catalysed by aspartate aminotransferase: AKL17_1244, AKL17_3605; aspartate aminotransferase: AKL17_0337.
- L-Cysteate <=> 3-Sulfopyruvate. L-Cysteate + 2-Oxoglutarate <=> 3-Sulfopyruvate + L-Glutamate (R02433, EC 2.6.1.1). Catalysed by aspartate aminotransferase: AKL17_1244, AKL17_3605; aspartate aminotransferase: AKL17_0337.
- L-Cystine => Thiocysteine. L-Cystine + H2O <=> Pyruvate + Ammonia + Thiocysteine (R02408, EC 4.4.1.13). Catalysed by cysteine-S-conjugate beta-lyase: AKL17_0360.
- L-Serine => Dehydroalanine. L-Serine <=> Dehydroalanine + H2O (R00590, EC 4.3.1.17). Catalysed by L-serine dehydratase: AKL17_2739.
- O-Phospho-L-serine <=> 3-Phosphonooxypyruvate. O-Phospho-L-serine + 2-Oxoglutarate <=> 3-Phosphonooxypyruvate + L-Glutamate (R04173, EC 2.6.1.52). Catalysed by phosphoserine aminotransferase: AKL17_0119.
- 3-Phosphonooxypyruvate <=> 3-Phospho-D-glycerate. 3-Phospho-D-glycerate + NAD+ <=> 3-Phosphonooxypyruvate + NADH + H+ (R01513, EC 1.1.1.95). Catalysed by D-3-phosphoglycerate dehydrogenase / 2-oxoglutarate reductase: AKL17_1645, AKL17_0034, AKL17_0120.
- O-Phospho-L-serine => L-Cysteine. O-Phospho-L-serine + Hydrogen sulfide <=> L-Cysteine + Orthophosphate (R07274, EC 2.5.1.47). Catalysed by cysteine synthase: AKL17_2020, AKL17_0092.
- (2R)-3-Sulfolactate <=> 3-Sulfopyruvate. (2R)-3-Sulfolactate + NAD+ <=> 3-Sulfopyruvate + NADH + H+ (R07136, EC 1.1.1.37). Catalysed by malate dehydrogenase: AKL17_3634.

This pathway is Cysteine and methionine metabolism - Frigidibacter mobilis.
KEGG pathway daa00270
Class: Metabolism > Amino acid metabolism

Modules complete in this genome
- Cysteine biosynthesis, serine => cysteine (M00021)
- Methionine biosynthesis, aspartate => homoserine => methionine (M00017)
